L-cysteine biosynthesis in Salinisphaera orenii subsp. orenii MK-B5

Class: Amino-acid biosynthesis. Proteins placed by automatic annotation (unreviewed entries).

Sub-pathway: L-cysteine from L-serine
Step 2 of 2: cysteine synthase (EC 2.5.1.47). Genes: SAOR_00655 (A0A423PY01)
  O-acetyl-L-serine + hydrogen sulfide = L-cysteine + acetate [RHEA:14829]
